Clusters of the STRING functional association network
Organism: Halohasta litchfieldiae
Each line gives the genes, then the name.

SEI52611.1, SEI63146.1, SEI74628.1, SEI74658.1, SEI99295.1 -> Cytochrome b/b6-like domain superfamily, and [NiFe]-hydrogenase, large subunit
SEI53870.1, ctaB, SEI63554.1, SEI87805.1, SEJ37806.1 -> Cytochrome-c oxidase activity
SEI49204.1, SEI90726.1, SEJ09141.1, SEJ22053.1, SEJ22060.1 -> NADH oxidation, and Aerobic electron transport chain
SEI67245.1, SEI67264.1, SEI67282.1, SEI67321.1, SEI67333.1, SEI67038.1, SEI67056.1, SEI67067.1, SEI67088.1, SEI67141.1, SEI67153.1, SEI67173.1, SEI67189.1, SEI67205.1, SEI67230.1, SEJ11741.1, SEJ11753.1 -> Mixed, incl. Proton-conducting membrane transporter, and Antiporter activity
SEI67245.1, SEI67264.1, SEI67282.1, SEI67141.1, SEI67153.1, SEI67173.1, SEI67189.1, SEI67205.1, SEI67230.1, SEJ11741.1, SEJ11753.1 -> Proton-conducting membrane transporter, and Antiporter activity
SEI67245.1, SEI67282.1, SEI67173.1, SEI67189.1, SEI67205.1 -> Antiporter activity, and NADH:ubiquinone oxidoreductase
SEI74573.1, SEI74591.1, SEI74610.1, SEI74678.1, SEI74699.1 -> Plastocyanin, and Transmembrane
SEI48034.1, SEI47456.1, SEI47471.1, SEI67397.1, SEI67420.1, SEI67460.1, SEI67506.1, SEI67562.1, SEI68275.1, SEI83701.1, SEI83720.1, SEI88321.1, SEI88334.1, SEI88363.1, SEI88380.1, SEI88397.1, SEI88452.1, SEI88475.1, SEI92587.1, SEI99179.1, SEI99202.1, SEJ00785.1, tatC, tatC-2, SEJ06746.1, SEJ06764.1, SEJ06717.1, SEJ06735.1, SEJ13966.1, tatA, SEJ35741.1 -> Mostly uncharacterized, incl. TAT protein transport complex, and Magnesium ion homeostasis
SEI48034.1, SEI47456.1, SEI47471.1, SEI68275.1, SEI83701.1, SEI83720.1, SEI88321.1, SEI88334.1, SEI88363.1, SEI88380.1, SEI88397.1, SEI88452.1, SEI88475.1, SEI92587.1, SEI99179.1, SEI99202.1, SEJ00785.1, tatC, tatC-2, SEJ06746.1, SEJ06764.1, SEJ06717.1, SEJ06735.1, SEJ13966.1, tatA, SEJ35741.1 -> Mostly uncharacterized, incl. TAT protein transport complex, and Phosphatidylserine decarboxylase
SEI48034.1, SEI47456.1, SEI47471.1, SEI68275.1, SEI83701.1, SEI83720.1, SEI92587.1, SEI99179.1, SEI99202.1, SEJ00785.1, tatC, tatC-2, SEJ13966.1, tatA, SEJ35741.1 -> Mixed, incl. TAT protein transport complex, and Phosphatidylserine decarboxylase
SEI92587.1, SEI99179.1, SEI99202.1, tatC, tatC-2, tatA -> TAT protein transport complex, and Ubiquinone
SEI47456.1, SEI47471.1, SEI68275.1, SEJ13966.1, SEJ35741.1 -> Phosphatidylserine decarboxylase, and GMC oxidoreductase
SEI88321.1, SEI88334.1, SEI88363.1, SEI88380.1, SEI88397.1, SEI88452.1, SEI88475.1 -> Mixed, incl. 3-5 DNA helicase activity, and Peptidase M24
SEI67397.1, SEI67420.1, SEI67460.1, SEI67506.1, SEI67562.1 -> Mixed, incl. CBS domain, and ATP-dependent helicase, C-terminal
SEI54805.1, SEI54824.1, SEI54840.1, SEI54855.1, SEI54870.1, SEI54884.1, SEI54903.1, SEI54922.1, SEI54935.1, SEI54978.1, SEI54991.1, SEI58084.1, SEI58107.1, SEI58128.1, queE, queC, SEI58180.1 -> Mixed, incl. Queuosine metabolic process, and Aminobenzoate degradation
SEI54805.1, SEI54824.1, SEI54840.1, SEI54855.1, SEI54870.1, SEI54884.1, SEI54903.1, SEI54922.1, SEI54935.1, SEI54978.1, SEI54991.1 -> Mostly uncharacterized, incl. Aminobenzoate degradation, and 6-pyruvoyl tetrahydropterin synthase
SEI54805.1, SEI54824.1, SEI54840.1, SEI54855.1, SEI54870.1, SEI54884.1 -> Mixed, incl. Acetoacetate decarboxylase domain superfamily, and CDP-alcohol phosphatidyltransferase
rpl15e, rpl37e, rpl37ae, rps15, rps3ae, rps24e, rpl21e, rpl11, rpl1, rpl10, rpl12, rps28e, rpl24e, SEI75342.1, rps27e, rpl40e, rps6e, rps7, rps12, infB, rps13, rps4, rps11, rpl18e, rpl13, rps9, rps2, rps17e, rpl31e, rpl18a, rpl10e, rps19e, rpl3, rpl4, rpl23, rpl2, rps19p, rpl22, rps3, rpl29, rps17, rpl14, rpl24, rps4e, rpl5, rps14, rps8, rpl6, SEJ21301.1, rpl19e, rpl18, SEJ21357.1, rpl30, rpl15, rps10-2, fusA -> Ribosome
SEI54903.1, SEI54922.1, SEI54935.1, SEI54978.1, SEI54991.1 -> Mixed, incl. Aminobenzoate degradation, and 6-pyruvoyl tetrahydropterin synthase
SEI58107.1, SEI58128.1, queE, queC, SEI58180.1 -> Queuosine metabolic process, and UDP-glucose/GDP-mannose dehydrogenase family, NAD binding domain
SEI49360.1, SEI49377.1, SEI47104.1, SEI47207.1, SEI55537.1, SEI58821.1, SEI63980.1, SEI67790.1, SEI67812.1, SEI66337.1, SEI65544.1, SEI72901.1, SEI72947.1, SEI78646.1, SEI78699.1, SEI83464.1, SEI83490.1, SEI83505.1, SEI83552.1, SEI92570.1, SEI94743.1, SEI94760.1, SEI95065.1, SEI94591.1, SEI97036.1, SEI97782.1, SEI97796.1, SEI99369.1, SEI99378.1, SEJ03555.1, SEJ04061.1, SEJ07506.1, SEJ10162.1, SEJ10201.1, SEJ10641.1, SEJ11224.1, SEJ11242.1, SEJ12773.1, SEJ16901.1, SEJ17885.1, SEJ24594.1, SEJ25384.1, SEJ28188.1, SEJ28908.1, SEJ28713.1, SEJ33402.1, SEJ34097.1, SEJ34964.1, SEJ34798.1, SEJ38398.1 -> Mixed, incl. Sugar-specific transcriptional regulator TrmB, and DNA modification
SEI49360.1, SEI49377.1, SEI47104.1, SEI47207.1, SEI55537.1, SEI58821.1, SEI63980.1, SEI67790.1, SEI67812.1, SEI72901.1, SEI72947.1, SEI83464.1, SEI83490.1, SEI83505.1, SEI83552.1, SEI92570.1, SEI94743.1, SEI94760.1, SEI95065.1, SEI94591.1, SEI97036.1, SEJ04061.1, SEJ07506.1, SEJ10162.1, SEJ10201.1, SEJ10641.1, SEJ12773.1, SEJ16901.1, SEJ17885.1, SEJ24594.1, SEJ25384.1, SEJ28188.1, SEJ28908.1, SEJ28713.1, SEJ33402.1, SEJ34097.1, SEJ34798.1, SEJ38398.1 -> Mixed, incl. Sugar-specific transcriptional regulator TrmB, and DNA modification
SEI58821.1, SEI63980.1, SEI67790.1, SEI67812.1, SEI72901.1, SEI72947.1, SEI92570.1, SEI94760.1, SEI95065.1, SEI94591.1, SEI97036.1, SEJ07506.1, SEJ10162.1, SEJ10201.1, SEJ10641.1, SEJ12773.1, SEJ25384.1, SEJ34798.1, SEJ38398.1 -> Mixed, incl. Sugar-specific transcriptional regulator TrmB, and Sulfite exporter TauE/SafE
SEI63980.1, SEI72901.1, SEI72947.1, SEI92570.1, SEI94760.1, SEI95065.1, SEI94591.1, SEI97036.1, SEJ07506.1, SEJ10641.1, SEJ12773.1, SEJ34798.1 -> Mixed, incl. Sulfite exporter TauE/SafE, and S-layer
rpl15e, rpl37ae, rps15, rps3ae, rps24e, rpl21e, rpl11, rpl1, rpl10, rpl12, rps28e, rpl24e, SEI75342.1, rpl40e, rps6e, rps7, rps12, rps13, rps4, rps11, rpl18e, rpl13, rps9, rps2, rpl31e, rpl18a, rpl10e, rps19e, rpl3, rpl4, rpl23, rps19p, rpl22, rps3, rpl29, rps17, rpl14, rpl24, rps4e, rpl5, rps14, rps8, rpl6, SEJ21301.1, rpl19e, rpl18, SEJ21357.1, rpl30, rpl15, fusA -> Ribosome
SEI72901.1, SEI72947.1, SEI92570.1, SEI95065.1, SEJ07506.1 -> Mixed, incl. Double zinc ribbon, and 2-5OAS/ClassI-CCAase, nucleotidyltransferase domain
rpl15e, rpl37ae, rps15, rps3ae, rps24e, rpl21e, rpl11, rpl1, rpl10, rpl12, rps28e, rpl24e, SEI75342.1, rpl40e, rps6e, rps7, rps12, rps13, rps4, rps11, rpl18e, rpl13, rps9, rps2, rpl31e, rpl18a, rpl10e, rps19e, rpl3, rpl23, rps19p, rps3, rps17, rpl14, rps4e, rps14, rps8, rpl6, SEJ21301.1, rpl18, SEJ21357.1, rpl30, rpl15, fusA -> Ribosome
rps15, rps3ae, rps24e, rpl11, rpl1, rpl10, rps28e, rps6e, rps7, rps12, rps4, rps11, rpl13, rps9, rps2, rpl10e, rps3, rps17, rps4e, rps14, rps8, rpl6, SEJ21357.1, rpl30, rpl15, fusA -> Ribosome
SEI58821.1, SEI67790.1, SEI67812.1, SEJ10162.1, SEJ10201.1, SEJ25384.1, SEJ38398.1 -> Archaeal transcriptional regulator TrmB, and Sugar-specific transcriptional regulator TrmB
rpl11, rpl1, rpl10, rps12, rps11, rpl13, rps9, rps2, rpl10e, rps17, rpl6, rpl30, rpl15, fusA -> Mixed, incl. Ribosomal subunit, and Large ribosomal subunit rRNA binding
SEI49360.1, SEI49377.1, SEI47104.1, SEI47207.1, SEI94743.1, SEJ04061.1, SEJ16901.1, SEJ17885.1, SEJ28188.1, SEJ28908.1, SEJ28713.1, SEJ33402.1, SEJ34097.1 -> Mixed, incl. Nucleoid, and Orc1/Cdc6-type DNA replication protein, archaea
SEI49360.1, SEI49377.1, SEI47104.1, SEJ17885.1, SEJ28188.1, SEJ28908.1 -> Mixed, incl. Nucleoid, and RNA polymerase sigma factor, region 3/4-like
SEI47207.1, SEI94743.1, SEJ04061.1, SEJ16901.1, SEJ28713.1, SEJ33402.1 -> Mixed, incl. Protein of unknown function DUF429, and Nucleoid
SEI66337.1, SEI65544.1, SEI99369.1, SEI99378.1, SEJ03555.1, SEJ34964.1 -> Mixed, incl. TRASH domain, and YegP-like superfamily
SEI48883.1, SEI48912.1, SEI48952.1, SEI47182.1, SEI47675.1, SEI47690.1, SEI52287.1, SEI54618.1, SEI54636.1, SEI54653.1, SEI54665.1, SEI54683.1, SEI55550.1, SEI55580.1, SEI52236.1, SEI60041.1, SEI57428.1, SEI57446.1, SEI69990.1, SEI70013.1, SEI70032.1, SEI70048.1, SEI70068.1, SEI71181.1, SEI75279.1, SEI78798.1, SEI78830.1, SEI85216.1, SEI84528.1, SEI84550.1, SEI92482.1, SEI97440.1, SEJ02897.1, SEJ06819.1, SEJ08954.1, SEJ10309.1, SEJ16695.1, SEJ16844.1, SEJ16560.1, SEJ25747.1, SEJ39403.1 -> Mostly uncharacterized, incl. Transposition, and MMPL family
SEI48883.1, SEI48912.1, SEI48952.1, SEI47182.1, SEI47675.1, SEI47690.1, SEI52287.1, SEI54618.1, SEI54636.1, SEI54653.1, SEI54665.1, SEI54683.1, SEI55550.1, SEI55580.1, SEI52236.1, SEI60041.1, SEI57428.1, SEI57446.1, SEI71181.1, SEI75279.1, SEI78798.1, SEI78830.1, SEI85216.1, SEI84528.1, SEI84550.1, SEI92482.1, SEI97440.1, SEJ02897.1, SEJ06819.1, SEJ08954.1, SEJ10309.1, SEJ16695.1, SEJ16844.1, SEJ16560.1, SEJ25747.1, SEJ39403.1 -> Mostly uncharacterized, incl. Transposition, and PrkA AAA domain
SEI48883.1, SEI48912.1, SEI48952.1, SEI47182.1, SEI55550.1, SEI55580.1, SEI52236.1, SEI60041.1, SEI71181.1, SEI84528.1, SEI84550.1, SEI92482.1, SEI97440.1, SEJ02897.1, SEJ06819.1, SEJ08954.1, SEJ10309.1, SEJ16844.1, SEJ16560.1, SEJ25747.1, SEJ39403.1 -> Mostly uncharacterized, incl. DDE transposase retroviral integrase sub-family, and Transposase, IS4-like
SEI47182.1, SEI60041.1, SEI92482.1, SEI97440.1, SEJ02897.1, SEJ06819.1, SEJ16844.1, SEJ16560.1, SEJ25747.1, SEJ39403.1 -> Mixed, incl. DDE transposase retroviral integrase sub-family, and Transposase, IS4-like
SEI92482.1, SEI97440.1, SEJ02897.1, SEJ16560.1, SEJ25747.1 -> DDE transposase retroviral integrase sub-family, and Alkaline phosphatase PhoX
SEI48883.1, SEI48912.1, SEI48952.1, SEI55550.1, SEI55580.1, SEI52236.1, SEI71181.1 -> Mixed, incl. Horizontal gene transfer, and Sodium/calcium exchanger protein
